Os01g0160200
Organism: Oryza sativa Japonica Group

Ligands in cell-cell communication lists:
1. Os01g0801500: listed by PlantPhoneDB; from orthologs
2. Os01g0827700: listed by PlantPhoneDB; from orthologs
3. Os05g0495900: listed by PlantPhoneDB; from orthologs
4. Os09g0482200: listed by PlantPhoneDB; from orthologs
5. Q0JI31: listed by PlantPhoneDB; from orthologs
6. Q8S5X7: listed by PlantPhoneDB; from orthologs